Aromatic Acid Breakdown in Nocardia crassostreae NBRC 100342
Subsystem of EMBL GEMs Nocardia crassostreae NBRC 100342, a genome-scale metabolic model of Nocardia crassostreae NBRC 100342. It holds 3 reactions and 2 genes.
The model file names no subsystems; reactions are grouped by the subsystem or pathway that their identifiers have in BiGG, VMH, KEGG or MetaCyc, so a group may be only a fragment of its pathway.

1. HPA permease (3HOXPACt2pp)
   H+ [periplasm] + 3 Hydroxyphenylacetic acid [periplasm] => H+ [cytosol] + 3 Hydroxyphenylacetic acid [cytosol]
   Genes: WP_084529928.1

2. HPA monooxygenase (3HPAOX), EC 1.14.14.9
   H+ + NADH + O2 + 3 Hydroxyphenylacetic acid => H2O + NAD+ + 3-4-Dihydroxyphenylacetate  (cytosol)

3. Phenylacetic acid transport via outer membrane porin (PACt1)
   Phenylacetic acid [extracellular space] <=> Phenylacetic acid [periplasm]
   Genes: WP_067542438.1

Genes: WP_084529928.1, WP_067542438.1